Organism: Halovibrio salipaludis. Proteins placed by automatic annotation (unreviewed entries).

Sub-pathway: CMP-3-deoxy-D-manno-octulosonate from 3-deoxy-D-manno-octulosonate and CTP
Step 1 of 1: 3-deoxy-manno-octulosonate cytidylyltransferase (EC 2.7.7.38). Genes: kdsB (CK501_06650, A0A2A2F9F0)
  3-deoxy-alpha-D-manno-oct-2-ulosonate + CTP = CMP-3-deoxy-beta-D-manno-octulosonate + diphosphate [RHEA:23448]

Pathway: CMP-3-deoxy-D-manno-octulosonate biosynthesis (nucleotide-sugar biosynthesis) in Halovibrio salipaludis.
